Pathway: Two-component system - Nocardioides daphniae
KEGG pathway ndp02020
Organism: Nocardioides daphniae (Prokaryotes > Bacteria > Actinomycetota > Nocardioides)
Genes are placed on KEGG's reference pathway by orthology. The organism may not use every step.
Class: Environmental Information Processing > Signal transduction

Two-component signal transduction systems enable bacteria to sense, respond, and adapt to changes in their environment or in their intracellular state. Each two-component system consists of a sensor protein-histidine kinase (HK) and a response regulator (RR). In the prototypical two-component pathway, the sensor HK phosphorylates its own conserved His residue in response to a signal(s) in the environment. Subsequently, the phosphoryl group of HK is transferred onto a specific Asp residue on the RR. The activated RR can then effect changes in cellular physiology, often by regulating gene expression. Two-component pathways thus often enable cells to sense and respond to stimuli by inducing changes in transcription.

## Interactions and regulation (reference wiring, genes placed by orthology)
* Orthophosphate is linked to E2C04_02685 [phoR] (relation type not given).
* E2C04_04740 [narL] induces expression of narH, narJ and narI.
* Orthophosphate is linked to E2C04_03525 [senX3] (relation type not given).
* E2C04_03525 [senX3] activates E2C04_03520 [regX3] by phosphorylation.
* E2C04_03520 [regX3] induces expression of pstS/E2C04_02360 [pstS] and E2C04_03525 [senX3].
* E2C04_15320 [desK] activates E2C04_15315 [desR] by phosphorylation.
* CO is linked to E2C04_08215 [devS] (relation type not given).
* E2C04_08215 [devS] activates E2C04_08220 [devR]/E2C04_14815 [devR] by phosphorylation.
* Nitric oxide is linked to E2C04_08215 [devS] (relation type not given).
* E2C04_12795 [mtrB] activates E2C04_12800 [mtrA] by phosphorylation.
* E2C04_12800 [mtrA] induces expression of E2C04_00755 [dnaA].
* E2C04_06155 [glnD] activates E2C04_06150 [glnB].
* The complex of E2C04_14850 [cheA] + E2C04_03810 [mcp]/E2C04_14835 [mcp]/E2C04_14840 [mcp] + E2C04_14845 [cheW] activates E2C04_14905 [cheY]/E2C04_14915 [cheY] and E2C04_14825 [cheB] by phosphorylation.
* E2C04_14825 [cheB] inhibits E2C04_03810 [mcp]/E2C04_14835 [mcp]/E2C04_14840 [mcp] by demethylation.
* E2C04_14820 [cheR] activates E2C04_03810 [mcp]/E2C04_14835 [mcp]/E2C04_14840 [mcp] by methylation.

## Genes
* E2C04_02685: HAMP domain-containing histidine kinase [K07636; EC 2.7.13.3]
* E2C04_03525: two-component sensor histidine kinase [K07768; EC 2.7.13.3]
* E2C04_03520: response regulator transcription factor [K07776]
* E2C04_02360: phosphate ABC transporter substrate-binding protein PstS [K02040]
* pstS (E2C04_02555): phosphate ABC transporter substrate-binding protein PstS [K02040]
* E2C04_14885: flagellin [K02406]
* E2C04_14880: FliA/WhiG family RNA polymerase sigma factor [K02405]
* E2C04_14995: motility protein A [K02556]
* E2C04_05275: tripartite tricarboxylate transporter TctB family protein [K07794]
* E2C04_05270: tripartite tricarboxylate transporter substrate binding protein [K07795]
* E2C04_08715: heme A synthase [K02259; EC 1.17.99.9]
* E2C04_01540: HAMP domain-containing histidine kinase [K07653; EC 2.7.13.3]
* E2C04_04670: PDZ domain-containing protein [K08372; EC 3.4.21.-]
* E2C04_12795: HAMP domain-containing histidine kinase [K07654; EC 2.7.13.3]
* E2C04_12800: response regulator transcription factor [K07670]
* E2C04_00755: hypothetical protein [K02313]
* E2C04_00360: hypothetical protein [K07260; EC 3.4.17.14]
* E2C04_01895: CoA ester lyase [K01644; EC 4.1.3.34]
* E2C04_03150: CoA ester lyase [K01644; EC 4.1.3.34]
* E2C04_08145: CoA ester lyase [K01644; EC 4.1.3.34]
* E2C04_12125: NADP-dependent malic enzyme [K00027; EC 1.1.1.38]
* E2C04_04740: response regulator transcription factor [K07684]
* narH (E2C04_14145): nitrate reductase subunit beta [K00371; EC 1.7.5.1, 1.7.99.-]
* narI (E2C04_14135): respiratory nitrate reductase subunit gamma [K00374; EC 1.7.5.1, 1.7.99.-]
* narJ (E2C04_14140): nitrate reductase molybdenum cofactor assembly chaperone [K00373]
* csrA (E2C04_14855): carbon storage regulator CsrA [K03563]
* E2C04_15320: hypothetical protein [K07778; EC 2.7.13.3]
* E2C04_15315: response regulator transcription factor [K07693]
* E2C04_08215: GAF domain-containing protein [K07682; EC 2.7.13.3]
* E2C04_08220: response regulator transcription factor [K07695]
* E2C04_14815: response regulator transcription factor [K07695]
* E2C04_06685: Flp family type IVb pilin [K02651]
* E2C04_06690: Flp family type IVb pilin [K02651]
* E2C04_06730: hypothetical protein [K02279]
* E2C04_06725: MinD/ParA family protein [K02282]
* E2C04_00175: hypothetical protein [K02283; EC 7.4.2.8]
* E2C04_04750: CpaF family protein [K02283; EC 7.4.2.8]
* E2C04_06715: CpaF family protein [K02283; EC 7.4.2.8]
* E2C04_09865: CpaF family protein [K02283; EC 7.4.2.8]
* E2C04_13330: CpaF family protein [K02283; EC 7.4.2.8]
* E2C04_16180: TadA family conjugal transfer-associated ATPase [K02283; EC 7.4.2.8]
* E2C04_04755: type II secretion system protein F [K12510]
* E2C04_06710: type II secretion system F family protein [K12510]
* E2C04_16175: hypothetical protein [K12510]
* E2C04_04815: pilus assembly protein TadB [K12511]
* E2C04_06705: type II secretion system F family protein [K12511]
* E2C04_13320: hypothetical protein [K12511]
* E2C04_06155: [protein-PII] uridylyltransferase [K00990; EC 2.7.7.59]
* E2C04_06150: P-II family nitrogen regulator [K04751]
* glnA (E2C04_10465): type I glutamate--ammonia ligase [K01915; EC 6.3.1.2]
* E2C04_10655: glutamine synthetase type III [K01915; EC 6.3.1.2]
* E2C04_10990: glutamine synthetase [K01915; EC 6.3.1.2]
* E2C04_01310: acetyl-CoA C-acetyltransferase [K00626; EC 2.3.1.9]
* E2C04_03315: thiolase family protein [K00626; EC 2.3.1.9]
* E2C04_07650: acetyl-CoA C-acetyltransferase [K00626; EC 2.3.1.9]
* E2C04_11810: acetyl-CoA C-acetyltransferase [K00626; EC 2.3.1.9]
* E2C04_17245: thiolase family protein [K00626; EC 2.3.1.9]
* E2C04_14820: protein-glutamate O-methyltransferase CheR [K00575; EC 2.1.1.80]
* E2C04_03810: methyl-accepting chemotaxis protein [K03406]
* E2C04_14835: methyl-accepting chemotaxis protein [K03406]
* E2C04_14840: methyl-accepting chemotaxis protein [K03406]
* E2C04_14845: chemotaxis protein CheW [K03408]
* E2C04_14850: chemotaxis protein CheA [K03407; EC 2.7.13.3]
* E2C04_14905: response regulator [K03413]
* E2C04_14915: response regulator [K03413]
* E2C04_14825: chemotaxis response regulator protein-glutamate methylesterase [K03412; EC 3.1.1.61, 3.5.1.44]
* E2C04_16355: Crp/Fnr family transcriptional regulator [K10914]
* cydB (E2C04_10330): cytochrome d ubiquinol oxidase subunit II [K00426; EC 7.1.1.7]
* E2C04_01555: low molecular weight phosphotyrosine protein phosphatase [K25307; EC 3.1.3.48]
* E2C04_14270: hypothetical protein [K01179; EC 3.2.1.4]
